D-mannose degradation

Organism: Zea mays CML322
Source: MaizeGDB_E2P2_CML322 E2P2 pathway table (computationally predicted pathway/genome database)

Reactions in order:
1. an [HPr protein]-Nπ-phospho-L-histidine [in] + D-mannopyranose [out] => D-mannopyranose 6-phosphate [in] + an [HPr]-L-histidine [in] (EC 2.7.1.191; TRANS-RXN-165; location: inner membrane (sensu Gram-negative Bacteria))
   no enzyme is linked to this step in the database
2. D-mannopyranose 6-phosphate <=> β-D-fructofuranose 6-phosphate (EC 5.3.1.8; MANNPISOM-RXN)
   enzyme: mannose-6-phosphate isomerase, encoded by Zm00025ab129190, Zm00025ab173570, Zm00025ab238990, Zm00025ab277760, Zm00025ab347810

Genes (5): Zm00025ab129190, Zm00025ab173570, Zm00025ab238990, Zm00025ab277760, Zm00025ab347810

Identifier: MANNCAT-PWY
Pathway class: D-Mannose-Degradation
Linked pathways: β-D-fructofuranose 6-phosphate -> glycolysis II (from fructose 6-phosphate)
Evidence in the reference record: experimental

Summary (from the reference record of this pathway):
Note: The existence of this pathway has been computationally predicted in more than one plant species. The set of predicted target species can be identified by clicking on the computer icon in the upper right corner of the pathway page and reading the CURATOR11 references. Preliminary reviews by PMN curators, based on various criteria, indicate that the pathway might be relevant in the predicted target species. Nevertheless, experimental evidence to support the existence of this pathway in these species was not found through a literature scan. General Information: There is no convincing evidence for the occurence of free mannose in plants other than during the breakdown of reserve mannans of seeds and the storage mannans of certain vegetative organs. Release of free mannose from storage polymers requires the cooperative activity of α-glycosidases, β-mannanases and β-mannosidases (for review, see ). Nevertheless, D-mannose is a common constituent of carbohydrates and glycoproteins in the cell wall. Following a study of two hexokinases (HKs) in spinach (hexokinases I and II), which were shown to have very low apparent Km values for mannose and high mannokinase activity, it was postulated that those enzymes might contribute to an apparent lack of free mannose in green leaves. In general, mannose is transported into the cell and phosphorylated by HK with an efficiency comparable to glucose. However, the metabolism of α-D-mannose 6-phosphate by either hexose phosphate isomerase (as depicted in this pathway; EC 5.3.1.8) or hexose-6-phosphate dehydrogenase is inefficient (for review, see [PMID 7827498]).
